Organism: Cucumis melo

Inferred computationally, by protein orthology, from the curated rice pathway; names of forms and residue numbers follow that pathway's proteins.

Steps in order:

Step 1. pantoyl lactone+beta-alanine->pantothenate
Reaction: pantoyl lactone + b-Ala → PanK
Compartment: cytosol
Enzyme or catalyst: LOC103502785, pantoate-beta-alanine ligase activity (EC 6.3.2.1)
Where:
  pantoyl lactone = (R)-pantolactone
  b-Ala = beta-alanine zwitterion
  PanK = (R)-pantothenate
Leads to: step 2

Step 2. Pantothenate kinase
Reaction: PanK + ATP → ADP + PPanK
Compartment: cytosol
Enzyme or catalyst: Pantothenate kinase.
Where:
  PPanK = (R)-4'-phosphonatopantothenate(3-)
  Pantothenate kinase. = any of LOC103492567, MELO3C002267.2, LOC103500150
Follows, from another pathway: Pantoate--beta-alanine ligase

Participating genes (4): LOC103492567, LOC103500150, LOC103502785, MELO3C002267.2

Pathway: Pantothenate and coenzyme A biosynthesis III
Plant Reactome R-CML-1119394

Part of: Cofactor biosyntheses